# Tyrosine metabolism - Blautia hansenii
KEGG pathway bhan00350
Organism: Blautia hansenii (Prokaryotes > Bacteria > Clostridia > Blautia)
Genes are placed on KEGG's reference pathway by orthology. The organism may not use every step.
Class: Metabolism > Amino acid metabolism

[Reactions]
  L-Tyrosine <=> 3-(4-Hydroxyphenyl)pyruvate. L-Tyrosine + 2-Oxoglutarate <=> 3-(4-Hydroxyphenyl)pyruvate + L-Glutamate (R00734, EC 2.6.1.1, 2.6.1.9). Catalysed by histidinol-phosphate aminotransferase: CGC63_00485; aspartate aminotransferase: CGC63_01805.
